Glycerophospholipid metabolism in Kluyveromyces marxianus (part 1 of 8)
Subsystem of ecModel (Yeast-Species-GEMs, ec_Kluyveromyces_marxianus_GEM), a genome-scale metabolic model of Kluyveromyces marxianus. It holds 895 reactions and 38 genes.

1. ethanolamine kinase (r_0368), EC 2.7.1.32, 2.7.1.82
   ATP + ethanolamine → ADP + H+ + O-phosphoethanolamine  (cytoplasm)
   Genes: CKI1

2. phosphoethanolamine cytidyltransferase (r_0885), EC 2.7.7.14
   CTP + H+ + O-phosphoethanolamine → CDP-ethanolamine + diphosphate  (cytoplasm)
   Genes: ECT1

3. glycerophosphodiester phosphodiesterase (glycerophosphocholine) (r_0497), EC 3.1.4.46
   H2O + sn-glycero-3-phosphocholine → choline + glycerol 3-phosphate + H+  (cytoplasm)
   Genes: GDE1

4. choline kinase (r_0273), EC 2.7.1.32
   ATP + choline → ADP + choline phosphate + H+  (cytoplasm)
   Genes: CKI1

5. choline phosphate cytididyltransferase (r_0274), EC 2.7.7.15
   choline phosphate + CTP + H+ → CDP-choline + diphosphate  (cytoplasm)
   Genes: PCT1

6. glycerol-3-phosphate acyltransferase (16:0), ER membrane (r_2308), EC 2.3.1.15, 2.3.1.42
   palmitoyl-CoA + glycerol 3-phosphate → CoA + 1-acyl-sn-glycerol 3-phosphate (16:0)  (endoplasmic reticulum membrane)
   Genes: SCT1 or GPT2

7. 1-acyl-sn-glycerol-3-phosphate acyltransferase (1-16:0, 2-16:1), ER membrane (r_2332), EC 2.3.1.23, 2.3.1.51
   palmitoleoyl-CoA(4-) + 1-acyl-sn-glycerol 3-phosphate (16:0) → CoA + phosphatidate (1-16:0, 2-16:1)  (endoplasmic reticulum membrane)
   Genes: ALE1

8. PA phosphatase (1-16:0, 2-16:1), ER membrane (r_2344), EC 3.1.3.4
   H2O + phosphatidate (1-16:0, 2-16:1) → phosphate + diglyceride (1-16:0, 2-16:1)  (endoplasmic reticulum membrane)
   Genes: PAH1

9. DAG kinase (1-16:0, 2-16:1), ER membrane (r_2512), EC 2.7.1.174
   diglyceride (1-16:0, 2-16:1) + CTP → H+ + phosphatidate (1-16:0, 2-16:1) + CDP  (endoplasmic reticulum membrane)
   Genes: DGK1

10. CDP-diacylglycerol synthase (1-16:0, 2-16:1), ER membrane (No1) (r_2432No1)
   H+ [endoplasmic reticulum membrane] + phosphatidate (1-16:0, 2-16:1) [endoplasmic reticulum membrane] + CTP [endoplasmic reticulum membrane] + 3.1141e-05 prot_W0TFG2 [cytoplasm] → diphosphate [endoplasmic reticulum membrane] + CDP-diacylglycerol (1-16:0, 2-16:1) [endoplasmic reticulum membrane]
   Genes: CDS1

11. PS synthase (1-16:0, 2-16:1), ER membrane (No1) (r_2446No1)
   CDP-diacylglycerol (1-16:0, 2-16:1) [endoplasmic reticulum membrane] + L-serine [endoplasmic reticulum membrane] + 8.547e-07 prot_W0T5M1 [cytoplasm] → H+ [endoplasmic reticulum membrane] + CMP [endoplasmic reticulum membrane] + phosphatidyl-L-serine (1-16:0, 2-16:1) [endoplasmic reticulum membrane]
   Genes: CHO1

12. PI synthase (1-16:0, 2-16:1), ER membrane (No1) (r_2454No1)
   CDP-diacylglycerol (1-16:0, 2-16:1) [endoplasmic reticulum membrane] + myo-inositol [endoplasmic reticulum membrane] + 0.00061275 prot_W0TDE8 [cytoplasm] → H+ [endoplasmic reticulum membrane] + CMP [endoplasmic reticulum membrane] + 1-phosphatidyl-1D-myo-inositol (1-16:0, 2-16:1) [endoplasmic reticulum membrane]
   Genes: PIS1

13. CDP-diacylglycerol synthase (1-16:0, 2-16:1), ER membrane (reversible) (No1) (r_2432_REVNo1)
   diphosphate [endoplasmic reticulum membrane] + CDP-diacylglycerol (1-16:0, 2-16:1) [endoplasmic reticulum membrane] + 3.1141e-05 prot_W0TFG2 [cytoplasm] → H+ [endoplasmic reticulum membrane] + phosphatidate (1-16:0, 2-16:1) [endoplasmic reticulum membrane] + CTP [endoplasmic reticulum membrane]
   Genes: CDS1

14. DAG kinase (1-16:1, 2-16:1), ER membrane (r_2513), EC 2.7.1.174
   diglyceride (1-16:1, 2-16:1) + CTP → H+ + phosphatidate (1-16:1, 2-16:1) + CDP  (endoplasmic reticulum membrane)
   Genes: DGK1

15. PA phosphatase (1-16:1, 2-16:1), ER membrane (r_2346), EC 3.1.3.4
   H2O + phosphatidate (1-16:1, 2-16:1) → phosphate + diglyceride (1-16:1, 2-16:1)  (endoplasmic reticulum membrane)
   Genes: PAH1

16. ethanolaminephosphotransferase (1-16:1, 2-16:1), ER membrane (r_2521), EC 2.7.8.1, 2.7.8.2
   diglyceride (1-16:1, 2-16:1) + CDP-ethanolamine → H+ + CMP + phosphatidylethanolamine (1-16:1, 2-16:1)  (endoplasmic reticulum membrane)
   Genes: EPT1

17. PE methyltransferase (1-16:1, 2-16:1), ER membrane (arm) (arm_r_2489)
   S-adenosyl-L-methionine + phosphatidylethanolamine (1-16:1, 2-16:1) → pmet_r_2489  (endoplasmic reticulum membrane)
   Genes: CHO2 or OPI3

18. PE methyltransferase (1-16:1, 2-16:1), ER membrane (No1) (r_2489No1)
   9.7012e-06 prot_W0T913 [cytoplasm] + pmet_r_2489 [endoplasmic reticulum membrane] → H+ [endoplasmic reticulum membrane] + S-adenosyl-L-homocysteine [endoplasmic reticulum membrane] + phosphatidyl-N-methylethanolamine (1-16:1, 2-16:1) [endoplasmic reticulum membrane]
   Genes: CHO2

19. phosphatidyl-N-methylethanolamine methyltransferase (1-16:1, 2-16:1), ER membrane (No1) (r_2497No1)
   S-adenosyl-L-methionine [endoplasmic reticulum membrane] + phosphatidyl-N-methylethanolamine (1-16:1, 2-16:1) [endoplasmic reticulum membrane] + 3.9683e-05 prot_W0T7G3 [cytoplasm] → H+ [endoplasmic reticulum membrane] + S-adenosyl-L-homocysteine [endoplasmic reticulum membrane] + phosphatidyl-N,N-dimethylethanolamine (1-16:1, 2-16:1) [endoplasmic reticulum membrane]
   Genes: OPI3

20. phosphatidyl-N,N-dimethylethanolamine methyltransferase (1-16:1, 2-16:1), ER membrane (No1) (r_2505No1)
   S-adenosyl-L-methionine [endoplasmic reticulum membrane] + phosphatidyl-N,N-dimethylethanolamine (1-16:1, 2-16:1) [endoplasmic reticulum membrane] + 3.9683e-05 prot_W0T7G3 [cytoplasm] → H+ [endoplasmic reticulum membrane] + S-adenosyl-L-homocysteine [endoplasmic reticulum membrane] + phosphatidylcholine (1-16:1, 2-16:1) [endoplasmic reticulum membrane]
   Genes: OPI3

21. PE methyltransferase (1-16:1, 2-16:1), ER membrane (No2) (r_2489No2)
   3.9683e-05 prot_W0T7G3 [cytoplasm] + pmet_r_2489 [endoplasmic reticulum membrane] → H+ [endoplasmic reticulum membrane] + S-adenosyl-L-homocysteine [endoplasmic reticulum membrane] + phosphatidyl-N-methylethanolamine (1-16:1, 2-16:1) [endoplasmic reticulum membrane]
   Genes: OPI3

22. cholinephosphotransferase (1-16:1, 2-16:1), ER membrane (r_2529), EC 2.7.8.1, 2.7.8.2
   diglyceride (1-16:1, 2-16:1) + CDP-choline → H+ + CMP + phosphatidylcholine (1-16:1, 2-16:1)  (endoplasmic reticulum membrane)
   Genes: EPT1 or CPT1

23. CDP-diacylglycerol synthase (1-16:1, 2-16:1), ER membrane (No1) (r_2433No1)
   H+ [endoplasmic reticulum membrane] + phosphatidate (1-16:1, 2-16:1) [endoplasmic reticulum membrane] + CTP [endoplasmic reticulum membrane] + 3.1141e-05 prot_W0TFG2 [cytoplasm] → diphosphate [endoplasmic reticulum membrane] + CDP-diacylglycerol (1-16:1, 2-16:1) [endoplasmic reticulum membrane]
   Genes: CDS1

24. PS synthase (1-16:1, 2-16:1), ER membrane (No1) (r_2447No1)
   CDP-diacylglycerol (1-16:1, 2-16:1) [endoplasmic reticulum membrane] + L-serine [endoplasmic reticulum membrane] + 8.547e-07 prot_W0T5M1 [cytoplasm] → H+ [endoplasmic reticulum membrane] + CMP [endoplasmic reticulum membrane] + phosphatidyl-L-serine (1-16:1, 2-16:1) [endoplasmic reticulum membrane]
   Genes: CHO1

25. PI synthase (1-16:1, 2-16:1), ER membrane (No1) (r_2455No1)
   CDP-diacylglycerol (1-16:1, 2-16:1) [endoplasmic reticulum membrane] + myo-inositol [endoplasmic reticulum membrane] + 0.00061275 prot_W0TDE8 [cytoplasm] → H+ [endoplasmic reticulum membrane] + CMP [endoplasmic reticulum membrane] + 1-phosphatidyl-1D-myo-inositol (1-16:1, 2-16:1) [endoplasmic reticulum membrane]
   Genes: PIS1

26. CDP-diacylglycerol synthase (1-16:1, 2-16:1), ER membrane (reversible) (No1) (r_2433_REVNo1)
   diphosphate [endoplasmic reticulum membrane] + CDP-diacylglycerol (1-16:1, 2-16:1) [endoplasmic reticulum membrane] + 3.1141e-05 prot_W0TFG2 [cytoplasm] → H+ [endoplasmic reticulum membrane] + phosphatidate (1-16:1, 2-16:1) [endoplasmic reticulum membrane] + CTP [endoplasmic reticulum membrane]
   Genes: CDS1

27. DAG kinase (1-18:0, 2-16:1), ER membrane (r_2514), EC 2.7.1.174
   diglyceride (1-18:0, 2-16:1) + CTP → H+ + phosphatidate (1-18:0, 2-16:1) + CDP  (endoplasmic reticulum membrane)
   Genes: DGK1

28. PA phosphatase (1-18:0, 2-16:1), ER membrane (r_2348), EC 3.1.3.4
   H2O + phosphatidate (1-18:0, 2-16:1) → phosphate + diglyceride (1-18:0, 2-16:1)  (endoplasmic reticulum membrane)
   Genes: PAH1

29. ethanolaminephosphotransferase (1-18:0, 2-16:1), ER membrane (r_2522), EC 2.7.8.1, 2.7.8.2
   diglyceride (1-18:0, 2-16:1) + CDP-ethanolamine → H+ + CMP + phosphatidylethanolamine (1-18:0, 2-16:1)  (endoplasmic reticulum membrane)
   Genes: EPT1

30. PE methyltransferase (1-18:0, 2-16:1), ER membrane (arm) (arm_r_2490)
   S-adenosyl-L-methionine + phosphatidylethanolamine (1-18:0, 2-16:1) → pmet_r_2490  (endoplasmic reticulum membrane)
   Genes: CHO2 or OPI3

31. PE methyltransferase (1-18:0, 2-16:1), ER membrane (No1) (r_2490No1)
   9.7012e-06 prot_W0T913 [cytoplasm] + pmet_r_2490 [endoplasmic reticulum membrane] → H+ [endoplasmic reticulum membrane] + S-adenosyl-L-homocysteine [endoplasmic reticulum membrane] + phosphatidyl-N-methylethanolamine (1-18:0, 2-16:1) [endoplasmic reticulum membrane]
   Genes: CHO2

32. phosphatidyl-N-methylethanolamine methyltransferase (1-18:0, 2-16:1), ER membrane (No1) (r_2498No1)
   S-adenosyl-L-methionine [endoplasmic reticulum membrane] + phosphatidyl-N-methylethanolamine (1-18:0, 2-16:1) [endoplasmic reticulum membrane] + 3.9683e-05 prot_W0T7G3 [cytoplasm] → H+ [endoplasmic reticulum membrane] + S-adenosyl-L-homocysteine [endoplasmic reticulum membrane] + phosphatidyl-N,N-dimethylethanolamine (1-18:0, 2-16:1) [endoplasmic reticulum membrane]
   Genes: OPI3

33. phosphatidyl-N,N-dimethylethanolamine methyltransferase (1-18:0, 2-16:1), ER membrane (No1) (r_2506No1)
   S-adenosyl-L-methionine [endoplasmic reticulum membrane] + phosphatidyl-N,N-dimethylethanolamine (1-18:0, 2-16:1) [endoplasmic reticulum membrane] + 3.9683e-05 prot_W0T7G3 [cytoplasm] → H+ [endoplasmic reticulum membrane] + S-adenosyl-L-homocysteine [endoplasmic reticulum membrane] + phosphatidylcholine (1-18:0, 2-16:1) [endoplasmic reticulum membrane]
   Genes: OPI3

34. PE methyltransferase (1-18:0, 2-16:1), ER membrane (No2) (r_2490No2)
   3.9683e-05 prot_W0T7G3 [cytoplasm] + pmet_r_2490 [endoplasmic reticulum membrane] → H+ [endoplasmic reticulum membrane] + S-adenosyl-L-homocysteine [endoplasmic reticulum membrane] + phosphatidyl-N-methylethanolamine (1-18:0, 2-16:1) [endoplasmic reticulum membrane]
   Genes: OPI3

35. cholinephosphotransferase (1-18:0, 2-16:1), ER membrane (r_2530), EC 2.7.8.1, 2.7.8.2
   diglyceride (1-18:0, 2-16:1) + CDP-choline → H+ + CMP + phosphatidylcholine (1-18:0, 2-16:1)  (endoplasmic reticulum membrane)
   Genes: EPT1 or CPT1

36. CDP-diacylglycerol synthase (1-18:0, 2-16:1), ER membrane (No1) (r_2434No1)
   H+ [endoplasmic reticulum membrane] + phosphatidate (1-18:0, 2-16:1) [endoplasmic reticulum membrane] + CTP [endoplasmic reticulum membrane] + 3.1141e-05 prot_W0TFG2 [cytoplasm] → diphosphate [endoplasmic reticulum membrane] + CDP-diacylglycerol (1-18:0, 2-16:1) [endoplasmic reticulum membrane]
   Genes: CDS1

37. PS synthase (1-18:0, 2-16:1), ER membrane (No1) (r_2448No1)
   CDP-diacylglycerol (1-18:0, 2-16:1) [endoplasmic reticulum membrane] + L-serine [endoplasmic reticulum membrane] + 8.547e-07 prot_W0T5M1 [cytoplasm] → H+ [endoplasmic reticulum membrane] + CMP [endoplasmic reticulum membrane] + phosphatidyl-L-serine (1-18:0, 2-16:1) [endoplasmic reticulum membrane]
   Genes: CHO1

38. PI synthase (1-18:0, 2-16:1), ER membrane (No1) (r_2456No1)
   CDP-diacylglycerol (1-18:0, 2-16:1) [endoplasmic reticulum membrane] + myo-inositol [endoplasmic reticulum membrane] + 0.00061275 prot_W0TDE8 [cytoplasm] → H+ [endoplasmic reticulum membrane] + CMP [endoplasmic reticulum membrane] + 1-phosphatidyl-1D-myo-inositol (1-18:0, 2-16:1) [endoplasmic reticulum membrane]
   Genes: PIS1

39. CDP-diacylglycerol synthase (1-18:0, 2-16:1), ER membrane (reversible) (No1) (r_2434_REVNo1)
   diphosphate [endoplasmic reticulum membrane] + CDP-diacylglycerol (1-18:0, 2-16:1) [endoplasmic reticulum membrane] + 3.1141e-05 prot_W0TFG2 [cytoplasm] → H+ [endoplasmic reticulum membrane] + phosphatidate (1-18:0, 2-16:1) [endoplasmic reticulum membrane] + CTP [endoplasmic reticulum membrane]
   Genes: CDS1

40. DAG kinase (1-18:1, 2-16:1), ER membrane (r_2515), EC 2.7.1.174
   diglyceride (1-18:1, 2-16:1) + CTP → H+ + phosphatidate (1-18:1, 2-16:1) + CDP  (endoplasmic reticulum membrane)
   Genes: DGK1

41. PA phosphatase (1-18:1, 2-16:1), ER membrane (r_2350), EC 3.1.3.4
   H2O + phosphatidate (1-18:1, 2-16:1) → phosphate + diglyceride (1-18:1, 2-16:1)  (endoplasmic reticulum membrane)
   Genes: PAH1

42. ethanolaminephosphotransferase (1-18:1, 2-16:1), ER membrane (r_2523), EC 2.7.8.1, 2.7.8.2
   diglyceride (1-18:1, 2-16:1) + CDP-ethanolamine → H+ + CMP + phosphatidylethanolamine (1-18:1, 2-16:1)  (endoplasmic reticulum membrane)
   Genes: EPT1

43. PE methyltransferase (1-18:1, 2-16:1), ER membrane (arm) (arm_r_2491)
   S-adenosyl-L-methionine + phosphatidylethanolamine (1-18:1, 2-16:1) → pmet_r_2491  (endoplasmic reticulum membrane)
   Genes: CHO2 or OPI3

44. PE methyltransferase (1-18:1, 2-16:1), ER membrane (No1) (r_2491No1)
   9.7012e-06 prot_W0T913 [cytoplasm] + pmet_r_2491 [endoplasmic reticulum membrane] → H+ [endoplasmic reticulum membrane] + S-adenosyl-L-homocysteine [endoplasmic reticulum membrane] + phosphatidyl-N-methylethanolamine (1-18:1, 2-16:1) [endoplasmic reticulum membrane]
   Genes: CHO2

45. phosphatidyl-N-methylethanolamine methyltransferase (1-18:1, 2-16:1), ER membrane (No1) (r_2499No1)
   S-adenosyl-L-methionine [endoplasmic reticulum membrane] + phosphatidyl-N-methylethanolamine (1-18:1, 2-16:1) [endoplasmic reticulum membrane] + 3.9683e-05 prot_W0T7G3 [cytoplasm] → H+ [endoplasmic reticulum membrane] + S-adenosyl-L-homocysteine [endoplasmic reticulum membrane] + phosphatidyl-N,N-dimethylethanolamine (1-18:1, 2-16:1) [endoplasmic reticulum membrane]
   Genes: OPI3

46. phosphatidyl-N,N-dimethylethanolamine methyltransferase (1-18:1, 2-16:1), ER membrane (No1) (r_2507No1)
   S-adenosyl-L-methionine [endoplasmic reticulum membrane] + phosphatidyl-N,N-dimethylethanolamine (1-18:1, 2-16:1) [endoplasmic reticulum membrane] + 3.9683e-05 prot_W0T7G3 [cytoplasm] → H+ [endoplasmic reticulum membrane] + S-adenosyl-L-homocysteine [endoplasmic reticulum membrane] + phosphatidylcholine (1-18:1, 2-16:1) [endoplasmic reticulum membrane]
   Genes: OPI3

47. PE methyltransferase (1-18:1, 2-16:1), ER membrane (No2) (r_2491No2)
   3.9683e-05 prot_W0T7G3 [cytoplasm] + pmet_r_2491 [endoplasmic reticulum membrane] → H+ [endoplasmic reticulum membrane] + S-adenosyl-L-homocysteine [endoplasmic reticulum membrane] + phosphatidyl-N-methylethanolamine (1-18:1, 2-16:1) [endoplasmic reticulum membrane]
   Genes: OPI3

48. cholinephosphotransferase (1-18:1, 2-16:1), ER membrane (r_2531), EC 2.7.8.1, 2.7.8.2
   diglyceride (1-18:1, 2-16:1) + CDP-choline → H+ + CMP + phosphatidylcholine (1-18:1, 2-16:1)  (endoplasmic reticulum membrane)
   Genes: EPT1 or CPT1

49. CDP-diacylglycerol synthase (1-18:1, 2-16:1), ER membrane (No1) (r_2435No1)
   H+ [endoplasmic reticulum membrane] + phosphatidate (1-18:1, 2-16:1) [endoplasmic reticulum membrane] + CTP [endoplasmic reticulum membrane] + 3.1141e-05 prot_W0TFG2 [cytoplasm] → diphosphate [endoplasmic reticulum membrane] + CDP-diacylglycerol (1-18:1, 2-16:1) [endoplasmic reticulum membrane]
   Genes: CDS1

50. PS synthase (1-18:1, 2-16:1), ER membrane (No1) (r_2449No1)
   CDP-diacylglycerol (1-18:1, 2-16:1) [endoplasmic reticulum membrane] + L-serine [endoplasmic reticulum membrane] + 8.547e-07 prot_W0T5M1 [cytoplasm] → H+ [endoplasmic reticulum membrane] + CMP [endoplasmic reticulum membrane] + phosphatidyl-L-serine (1-18:1, 2-16:1) [endoplasmic reticulum membrane]
   Genes: CHO1

51. PI synthase (1-18:1, 2-16:1), ER membrane (No1) (r_2457No1)
   CDP-diacylglycerol (1-18:1, 2-16:1) [endoplasmic reticulum membrane] + myo-inositol [endoplasmic reticulum membrane] + 0.00061275 prot_W0TDE8 [cytoplasm] → H+ [endoplasmic reticulum membrane] + CMP [endoplasmic reticulum membrane] + 1-phosphatidyl-1D-myo-inositol (1-18:1, 2-16:1) [endoplasmic reticulum membrane]
   Genes: PIS1

52. CDP-diacylglycerol synthase (1-18:1, 2-16:1), ER membrane (reversible) (No1) (r_2435_REVNo1)
   diphosphate [endoplasmic reticulum membrane] + CDP-diacylglycerol (1-18:1, 2-16:1) [endoplasmic reticulum membrane] + 3.1141e-05 prot_W0TFG2 [cytoplasm] → H+ [endoplasmic reticulum membrane] + phosphatidate (1-18:1, 2-16:1) [endoplasmic reticulum membrane] + CTP [endoplasmic reticulum membrane]
   Genes: CDS1

53. DAG kinase (1-16:0, 2-18:1), ER membrane (r_2516), EC 2.7.1.174
   diglyceride (1-16:0, 2-18:1) + CTP → H+ + phosphatidate (1-16:0, 2-18:1) + CDP  (endoplasmic reticulum membrane)
   Genes: DGK1

54. PA phosphatase (1-16:0, 2-18:1), ER membrane (r_2345), EC 3.1.3.4
   H2O + phosphatidate (1-16:0, 2-18:1) → phosphate + diglyceride (1-16:0, 2-18:1)  (endoplasmic reticulum membrane)
   Genes: PAH1

55. ethanolaminephosphotransferase (1-16:0, 2-18:1), ER membrane (r_2524), EC 2.7.8.1, 2.7.8.2
   diglyceride (1-16:0, 2-18:1) + CDP-ethanolamine → H+ + CMP + phosphatidylethanolamine (1-16:0, 2-18:1)  (endoplasmic reticulum membrane)
   Genes: EPT1

56. PE methyltransferase (1-16:0, 2-18:1), ER membrane (arm) (arm_r_2492)
   S-adenosyl-L-methionine + phosphatidylethanolamine (1-16:0, 2-18:1) → pmet_r_2492  (endoplasmic reticulum membrane)
   Genes: CHO2 or OPI3

57. PE methyltransferase (1-16:0, 2-18:1), ER membrane (No1) (r_2492No1)
   9.7012e-06 prot_W0T913 [cytoplasm] + pmet_r_2492 [endoplasmic reticulum membrane] → H+ [endoplasmic reticulum membrane] + S-adenosyl-L-homocysteine [endoplasmic reticulum membrane] + phosphatidyl-N-methylethanolamine (1-16:0, 2-18:1) [endoplasmic reticulum membrane]
   Genes: CHO2

58. phosphatidyl-N-methylethanolamine methyltransferase (1-16:0, 2-18:1), ER membrane (No1) (r_2500No1)
   S-adenosyl-L-methionine [endoplasmic reticulum membrane] + phosphatidyl-N-methylethanolamine (1-16:0, 2-18:1) [endoplasmic reticulum membrane] + 3.9683e-05 prot_W0T7G3 [cytoplasm] → H+ [endoplasmic reticulum membrane] + S-adenosyl-L-homocysteine [endoplasmic reticulum membrane] + phosphatidyl-N,N-dimethylethanolamine (1-16:0, 2-18:1) [endoplasmic reticulum membrane]
   Genes: OPI3

59. phosphatidyl-N,N-dimethylethanolamine methyltransferase (1-16:0, 2-18:1), ER membrane (No1) (r_2508No1)
   S-adenosyl-L-methionine [endoplasmic reticulum membrane] + phosphatidyl-N,N-dimethylethanolamine (1-16:0, 2-18:1) [endoplasmic reticulum membrane] + 3.9683e-05 prot_W0T7G3 [cytoplasm] → H+ [endoplasmic reticulum membrane] + S-adenosyl-L-homocysteine [endoplasmic reticulum membrane] + phosphatidylcholine (1-16:0, 2-18:1) [endoplasmic reticulum membrane]
   Genes: OPI3

60. PE methyltransferase (1-16:0, 2-18:1), ER membrane (No2) (r_2492No2)
   3.9683e-05 prot_W0T7G3 [cytoplasm] + pmet_r_2492 [endoplasmic reticulum membrane] → H+ [endoplasmic reticulum membrane] + S-adenosyl-L-homocysteine [endoplasmic reticulum membrane] + phosphatidyl-N-methylethanolamine (1-16:0, 2-18:1) [endoplasmic reticulum membrane]
   Genes: OPI3

61. cholinephosphotransferase (1-16:0, 2-18:1), ER membrane (r_2532), EC 2.7.8.1, 2.7.8.2
   diglyceride (1-16:0, 2-18:1) + CDP-choline → H+ + CMP + phosphatidylcholine (1-16:0, 2-18:1)  (endoplasmic reticulum membrane)
   Genes: EPT1 or CPT1

62. CDP-diacylglycerol synthase (1-16:0, 2-18:1), ER membrane (No1) (r_2436No1)
   H+ [endoplasmic reticulum membrane] + phosphatidate (1-16:0, 2-18:1) [endoplasmic reticulum membrane] + CTP [endoplasmic reticulum membrane] + 3.1141e-05 prot_W0TFG2 [cytoplasm] → diphosphate [endoplasmic reticulum membrane] + CDP-diacylglycerol (1-16:0, 2-18:1) [endoplasmic reticulum membrane]
   Genes: CDS1

63. PS synthase (1-16:0, 2-18:1), ER membrane (No1) (r_2450No1)
   CDP-diacylglycerol (1-16:0, 2-18:1) [endoplasmic reticulum membrane] + L-serine [endoplasmic reticulum membrane] + 8.547e-07 prot_W0T5M1 [cytoplasm] → H+ [endoplasmic reticulum membrane] + CMP [endoplasmic reticulum membrane] + phosphatidyl-L-serine (1-16:0, 2-18:1) [endoplasmic reticulum membrane]
   Genes: CHO1

64. PI synthase (1-16:0, 2-18:1), ER membrane (No1) (r_2458No1)
   CDP-diacylglycerol (1-16:0, 2-18:1) [endoplasmic reticulum membrane] + myo-inositol [endoplasmic reticulum membrane] + 0.00061275 prot_W0TDE8 [cytoplasm] → H+ [endoplasmic reticulum membrane] + CMP [endoplasmic reticulum membrane] + 1-phosphatidyl-1D-myo-inositol (1-16:0, 2-18:1) [endoplasmic reticulum membrane]
   Genes: PIS1

65. CDP-diacylglycerol synthase (1-16:0, 2-18:1), ER membrane (reversible) (No1) (r_2436_REVNo1)
   diphosphate [endoplasmic reticulum membrane] + CDP-diacylglycerol (1-16:0, 2-18:1) [endoplasmic reticulum membrane] + 3.1141e-05 prot_W0TFG2 [cytoplasm] → H+ [endoplasmic reticulum membrane] + phosphatidate (1-16:0, 2-18:1) [endoplasmic reticulum membrane] + CTP [endoplasmic reticulum membrane]
   Genes: CDS1

66. DAG kinase (1-16:1, 2-18:1), ER membrane (r_2517), EC 2.7.1.174
   diglyceride (1-16:1, 2-18:1) + CTP → H+ + phosphatidate (1-16:1, 2-18:1) + CDP  (endoplasmic reticulum membrane)
   Genes: DGK1

67. PA phosphatase (1-16:1, 2-18:1), ER membrane (r_2347), EC 3.1.3.4
   H2O + phosphatidate (1-16:1, 2-18:1) → phosphate + diglyceride (1-16:1, 2-18:1)  (endoplasmic reticulum membrane)
   Genes: PAH1

68. ethanolaminephosphotransferase (1-16:1, 2-18:1), ER membrane (r_2525), EC 2.7.8.1, 2.7.8.2
   diglyceride (1-16:1, 2-18:1) + CDP-ethanolamine → H+ + CMP + phosphatidylethanolamine (1-16:1, 2-18:1)  (endoplasmic reticulum membrane)
   Genes: EPT1

69. PE methyltransferase (1-16:1, 2-18:1), ER membrane (arm) (arm_r_2493)
   S-adenosyl-L-methionine + phosphatidylethanolamine (1-16:1, 2-18:1) → pmet_r_2493  (endoplasmic reticulum membrane)
   Genes: CHO2 or OPI3

70. PE methyltransferase (1-16:1, 2-18:1), ER membrane (No1) (r_2493No1)
   9.7012e-06 prot_W0T913 [cytoplasm] + pmet_r_2493 [endoplasmic reticulum membrane] → H+ [endoplasmic reticulum membrane] + S-adenosyl-L-homocysteine [endoplasmic reticulum membrane] + phosphatidyl-N-methylethanolamine (1-16:1, 2-18:1) [endoplasmic reticulum membrane]
   Genes: CHO2

71. phosphatidyl-N-methylethanolamine methyltransferase (1-16:1, 2-18:1), ER membrane (No1) (r_2501No1)
   S-adenosyl-L-methionine [endoplasmic reticulum membrane] + phosphatidyl-N-methylethanolamine (1-16:1, 2-18:1) [endoplasmic reticulum membrane] + 3.9683e-05 prot_W0T7G3 [cytoplasm] → H+ [endoplasmic reticulum membrane] + S-adenosyl-L-homocysteine [endoplasmic reticulum membrane] + phosphatidyl-N,N-dimethylethanolamine (1-16:1, 2-18:1) [endoplasmic reticulum membrane]
   Genes: OPI3

72. phosphatidyl-N,N-dimethylethanolamine methyltransferase (1-16:1, 2-18:1), ER membrane (No1) (r_2509No1)
   S-adenosyl-L-methionine [endoplasmic reticulum membrane] + phosphatidyl-N,N-dimethylethanolamine (1-16:1, 2-18:1) [endoplasmic reticulum membrane] + 3.9683e-05 prot_W0T7G3 [cytoplasm] → H+ [endoplasmic reticulum membrane] + S-adenosyl-L-homocysteine [endoplasmic reticulum membrane] + phosphatidylcholine (1-16:1, 2-18:1) [endoplasmic reticulum membrane]
   Genes: OPI3

73. PE methyltransferase (1-16:1, 2-18:1), ER membrane (No2) (r_2493No2)
   3.9683e-05 prot_W0T7G3 [cytoplasm] + pmet_r_2493 [endoplasmic reticulum membrane] → H+ [endoplasmic reticulum membrane] + S-adenosyl-L-homocysteine [endoplasmic reticulum membrane] + phosphatidyl-N-methylethanolamine (1-16:1, 2-18:1) [endoplasmic reticulum membrane]
   Genes: OPI3

74. cholinephosphotransferase (1-16:1, 2-18:1), ER membrane (r_2533), EC 2.7.8.1, 2.7.8.2
   diglyceride (1-16:1, 2-18:1) + CDP-choline → H+ + CMP + phosphatidylcholine (1-16:1, 2-18:1)  (endoplasmic reticulum membrane)
   Genes: EPT1 or CPT1

75. CDP-diacylglycerol synthase (1-16:1, 2-18:1), ER membrane (No1) (r_2437No1)
   H+ [endoplasmic reticulum membrane] + phosphatidate (1-16:1, 2-18:1) [endoplasmic reticulum membrane] + CTP [endoplasmic reticulum membrane] + 3.1141e-05 prot_W0TFG2 [cytoplasm] → diphosphate [endoplasmic reticulum membrane] + CDP-diacylglycerol (1-16:1, 2-18:1) [endoplasmic reticulum membrane]
   Genes: CDS1

76. PS synthase (1-16:1, 2-18:1), ER membrane (No1) (r_2451No1)
   CDP-diacylglycerol (1-16:1, 2-18:1) [endoplasmic reticulum membrane] + L-serine [endoplasmic reticulum membrane] + 8.547e-07 prot_W0T5M1 [cytoplasm] → H+ [endoplasmic reticulum membrane] + CMP [endoplasmic reticulum membrane] + phosphatidyl-L-serine (1-16:1, 2-18:1) [endoplasmic reticulum membrane]
   Genes: CHO1

77. PI synthase (1-16:1, 2-18:1), ER membrane (No1) (r_2459No1)
   CDP-diacylglycerol (1-16:1, 2-18:1) [endoplasmic reticulum membrane] + myo-inositol [endoplasmic reticulum membrane] + 0.00061275 prot_W0TDE8 [cytoplasm] → H+ [endoplasmic reticulum membrane] + CMP [endoplasmic reticulum membrane] + 1-phosphatidyl-1D-myo-inositol (1-16:1, 2-18:1) [endoplasmic reticulum membrane]
   Genes: PIS1

78. CDP-diacylglycerol synthase (1-16:1, 2-18:1), ER membrane (reversible) (No1) (r_2437_REVNo1)
   diphosphate [endoplasmic reticulum membrane] + CDP-diacylglycerol (1-16:1, 2-18:1) [endoplasmic reticulum membrane] + 3.1141e-05 prot_W0TFG2 [cytoplasm] → H+ [endoplasmic reticulum membrane] + phosphatidate (1-16:1, 2-18:1) [endoplasmic reticulum membrane] + CTP [endoplasmic reticulum membrane]
   Genes: CDS1

79. DAG kinase (1-18:0, 2-18:1), ER membrane (r_2518), EC 2.7.1.174
   diglyceride (1-18:0, 2-18:1) + CTP → H+ + phosphatidate (1-18:0, 2-18:1) + CDP  (endoplasmic reticulum membrane)
   Genes: DGK1

80. PA phosphatase (1-18:0, 2-18:1), ER membrane (r_2349), EC 3.1.3.4
   H2O + phosphatidate (1-18:0, 2-18:1) → phosphate + diglyceride (1-18:0, 2-18:1)  (endoplasmic reticulum membrane)
   Genes: PAH1

81. ethanolaminephosphotransferase (1-18:0, 2-18:1), ER membrane (r_2526), EC 2.7.8.1, 2.7.8.2
   diglyceride (1-18:0, 2-18:1) + CDP-ethanolamine → H+ + CMP + phosphatidylethanolamine (1-18:0, 2-18:1)  (endoplasmic reticulum membrane)
   Genes: EPT1

82. PE methyltransferase (1-18:0, 2-18:1), ER membrane (arm) (arm_r_2494)
   S-adenosyl-L-methionine + phosphatidylethanolamine (1-18:0, 2-18:1) → pmet_r_2494  (endoplasmic reticulum membrane)
   Genes: CHO2 or OPI3

83. PE methyltransferase (1-18:0, 2-18:1), ER membrane (No1) (r_2494No1)
   9.7012e-06 prot_W0T913 [cytoplasm] + pmet_r_2494 [endoplasmic reticulum membrane] → H+ [endoplasmic reticulum membrane] + S-adenosyl-L-homocysteine [endoplasmic reticulum membrane] + phosphatidyl-N-methylethanolamine (1-18:0, 2-18:1) [endoplasmic reticulum membrane]
   Genes: CHO2

84. phosphatidyl-N-methylethanolamine methyltransferase (1-18:0, 2-18:1), ER membrane (No1) (r_2502No1)
   S-adenosyl-L-methionine [endoplasmic reticulum membrane] + phosphatidyl-N-methylethanolamine (1-18:0, 2-18:1) [endoplasmic reticulum membrane] + 3.9683e-05 prot_W0T7G3 [cytoplasm] → H+ [endoplasmic reticulum membrane] + S-adenosyl-L-homocysteine [endoplasmic reticulum membrane] + phosphatidyl-N,N-dimethylethanolamine (1-18:0, 2-18:1) [endoplasmic reticulum membrane]
   Genes: OPI3

85. phosphatidyl-N,N-dimethylethanolamine methyltransferase (1-18:0, 2-18:1), ER membrane (No1) (r_2510No1)
   S-adenosyl-L-methionine [endoplasmic reticulum membrane] + phosphatidyl-N,N-dimethylethanolamine (1-18:0, 2-18:1) [endoplasmic reticulum membrane] + 3.9683e-05 prot_W0T7G3 [cytoplasm] → H+ [endoplasmic reticulum membrane] + S-adenosyl-L-homocysteine [endoplasmic reticulum membrane] + phosphatidylcholine (1-18:0, 2-18:1) [endoplasmic reticulum membrane]
   Genes: OPI3

86. PE methyltransferase (1-18:0, 2-18:1), ER membrane (No2) (r_2494No2)
   3.9683e-05 prot_W0T7G3 [cytoplasm] + pmet_r_2494 [endoplasmic reticulum membrane] → H+ [endoplasmic reticulum membrane] + S-adenosyl-L-homocysteine [endoplasmic reticulum membrane] + phosphatidyl-N-methylethanolamine (1-18:0, 2-18:1) [endoplasmic reticulum membrane]
   Genes: OPI3

87. cholinephosphotransferase (1-18:0, 2-18:1), ER membrane (r_2534), EC 2.7.8.1, 2.7.8.2
   diglyceride (1-18:0, 2-18:1) + CDP-choline → H+ + CMP + phosphatidylcholine (1-18:0, 2-18:1)  (endoplasmic reticulum membrane)
   Genes: EPT1 or CPT1

88. CDP-diacylglycerol synthase (1-18:0, 2-18:1), ER membrane (No1) (r_2438No1)
   H+ [endoplasmic reticulum membrane] + phosphatidate (1-18:0, 2-18:1) [endoplasmic reticulum membrane] + CTP [endoplasmic reticulum membrane] + 3.1141e-05 prot_W0TFG2 [cytoplasm] → diphosphate [endoplasmic reticulum membrane] + CDP-diacylglycerol (1-18:0, 2-18:1) [endoplasmic reticulum membrane]
   Genes: CDS1

89. PS synthase (1-18:0, 2-18:1), ER membrane (No1) (r_2452No1)
   CDP-diacylglycerol (1-18:0, 2-18:1) [endoplasmic reticulum membrane] + L-serine [endoplasmic reticulum membrane] + 8.547e-07 prot_W0T5M1 [cytoplasm] → H+ [endoplasmic reticulum membrane] + CMP [endoplasmic reticulum membrane] + phosphatidyl-L-serine (1-18:0, 2-18:1) [endoplasmic reticulum membrane]
   Genes: CHO1

90. PI synthase (1-18:0, 2-18:1), ER membrane (No1) (r_2460No1)
   CDP-diacylglycerol (1-18:0, 2-18:1) [endoplasmic reticulum membrane] + myo-inositol [endoplasmic reticulum membrane] + 0.00061275 prot_W0TDE8 [cytoplasm] → H+ [endoplasmic reticulum membrane] + CMP [endoplasmic reticulum membrane] + 1-phosphatidyl-1D-myo-inositol (1-18:0, 2-18:1) [endoplasmic reticulum membrane]
   Genes: PIS1

91. CDP-diacylglycerol synthase (1-18:0, 2-18:1), ER membrane (reversible) (No1) (r_2438_REVNo1)
   diphosphate [endoplasmic reticulum membrane] + CDP-diacylglycerol (1-18:0, 2-18:1) [endoplasmic reticulum membrane] + 3.1141e-05 prot_W0TFG2 [cytoplasm] → H+ [endoplasmic reticulum membrane] + phosphatidate (1-18:0, 2-18:1) [endoplasmic reticulum membrane] + CTP [endoplasmic reticulum membrane]
   Genes: CDS1

92. DAG kinase (1-18:1, 2-18:1), ER membrane (r_2519), EC 2.7.1.174
   diglyceride (1-18:1, 2-18:1) + CTP → H+ + phosphatidate (1-18:1, 2-18:1) + CDP  (endoplasmic reticulum membrane)
   Genes: DGK1

93. PA phosphatase (1-18:1, 2-18:1), ER membrane (r_2351), EC 3.1.3.4
   H2O + phosphatidate (1-18:1, 2-18:1) → phosphate + diglyceride (1-18:1, 2-18:1)  (endoplasmic reticulum membrane)
   Genes: PAH1

94. ethanolaminephosphotransferase (1-18:1, 2-18:1), ER membrane (r_2527), EC 2.7.8.1, 2.7.8.2
   diglyceride (1-18:1, 2-18:1) + CDP-ethanolamine → H+ + CMP + phosphatidylethanolamine (1-18:1, 2-18:1)  (endoplasmic reticulum membrane)
   Genes: EPT1

95. PE methyltransferase (1-18:1, 2-18:1), ER membrane (arm) (arm_r_2495)
   S-adenosyl-L-methionine + phosphatidylethanolamine (1-18:1, 2-18:1) → pmet_r_2495  (endoplasmic reticulum membrane)
   Genes: CHO2 or OPI3

96. PE methyltransferase (1-18:1, 2-18:1), ER membrane (No1) (r_2495No1)
   9.7012e-06 prot_W0T913 [cytoplasm] + pmet_r_2495 [endoplasmic reticulum membrane] → H+ [endoplasmic reticulum membrane] + S-adenosyl-L-homocysteine [endoplasmic reticulum membrane] + phosphatidyl-N-methylethanolamine (1-18:1, 2-18:1) [endoplasmic reticulum membrane]
   Genes: CHO2

97. phosphatidyl-N-methylethanolamine methyltransferase (1-18:1, 2-18:1), ER membrane (No1) (r_2503No1)
   S-adenosyl-L-methionine [endoplasmic reticulum membrane] + phosphatidyl-N-methylethanolamine (1-18:1, 2-18:1) [endoplasmic reticulum membrane] + 3.9683e-05 prot_W0T7G3 [cytoplasm] → H+ [endoplasmic reticulum membrane] + S-adenosyl-L-homocysteine [endoplasmic reticulum membrane] + phosphatidyl-N,N-dimethylethanolamine (1-18:1, 2-18:1) [endoplasmic reticulum membrane]
   Genes: OPI3

98. phosphatidyl-N,N-dimethylethanolamine methyltransferase (1-18:1, 2-18:1), ER membrane (No1) (r_2511No1)
   S-adenosyl-L-methionine [endoplasmic reticulum membrane] + phosphatidyl-N,N-dimethylethanolamine (1-18:1, 2-18:1) [endoplasmic reticulum membrane] + 3.9683e-05 prot_W0T7G3 [cytoplasm] → H+ [endoplasmic reticulum membrane] + S-adenosyl-L-homocysteine [endoplasmic reticulum membrane] + phosphatidylcholine (1-18:1, 2-18:1) [endoplasmic reticulum membrane]
   Genes: OPI3

99. PE methyltransferase (1-18:1, 2-18:1), ER membrane (No2) (r_2495No2)
   3.9683e-05 prot_W0T7G3 [cytoplasm] + pmet_r_2495 [endoplasmic reticulum membrane] → H+ [endoplasmic reticulum membrane] + S-adenosyl-L-homocysteine [endoplasmic reticulum membrane] + phosphatidyl-N-methylethanolamine (1-18:1, 2-18:1) [endoplasmic reticulum membrane]
   Genes: OPI3

100. cholinephosphotransferase (1-18:1, 2-18:1), ER membrane (r_2535), EC 2.7.8.1, 2.7.8.2
   diglyceride (1-18:1, 2-18:1) + CDP-choline → H+ + CMP + phosphatidylcholine (1-18:1, 2-18:1)  (endoplasmic reticulum membrane)
   Genes: EPT1 or CPT1

101. CDP-diacylglycerol synthase (1-18:1, 2-18:1), ER membrane (No1) (r_2439No1)
   H+ [endoplasmic reticulum membrane] + phosphatidate (1-18:1, 2-18:1) [endoplasmic reticulum membrane] + CTP [endoplasmic reticulum membrane] + 3.1141e-05 prot_W0TFG2 [cytoplasm] → diphosphate [endoplasmic reticulum membrane] + CDP-diacylglycerol (1-18:1, 2-18:1) [endoplasmic reticulum membrane]
   Genes: CDS1

102. PS synthase (1-18:1, 2-18:1), ER membrane (No1) (r_2453No1)
   CDP-diacylglycerol (1-18:1, 2-18:1) [endoplasmic reticulum membrane] + L-serine [endoplasmic reticulum membrane] + 8.547e-07 prot_W0T5M1 [cytoplasm] → H+ [endoplasmic reticulum membrane] + CMP [endoplasmic reticulum membrane] + phosphatidyl-L-serine (1-18:1, 2-18:1) [endoplasmic reticulum membrane]
   Genes: CHO1

103. PI synthase (1-18:1, 2-18:1), ER membrane (No1) (r_2461No1)
   CDP-diacylglycerol (1-18:1, 2-18:1) [endoplasmic reticulum membrane] + myo-inositol [endoplasmic reticulum membrane] + 0.00061275 prot_W0TDE8 [cytoplasm] → H+ [endoplasmic reticulum membrane] + CMP [endoplasmic reticulum membrane] + 1-phosphatidyl-1D-myo-inositol (1-18:1, 2-18:1) [endoplasmic reticulum membrane]
   Genes: PIS1

104. CDP-diacylglycerol synthase (1-18:1, 2-18:1), ER membrane (reversible) (No1) (r_2439_REVNo1)
   diphosphate [endoplasmic reticulum membrane] + CDP-diacylglycerol (1-18:1, 2-18:1) [endoplasmic reticulum membrane] + 3.1141e-05 prot_W0TFG2 [cytoplasm] → H+ [endoplasmic reticulum membrane] + phosphatidate (1-18:1, 2-18:1) [endoplasmic reticulum membrane] + CTP [endoplasmic reticulum membrane]
   Genes: CDS1